Organism: Avicennia marina
Source: MapMan bin assignment (PLAZA 5.0)

Genes assigned to this bin (3):
- MSTRG.12801
- MSTRG.18029
- MSTRG.7712

MapMan bin: Photosynthesis > calvin cycle > ribulose-1,5-bisphosphat carboxylase/oxygenase (RuBisCo) activity > RuBisCo assembly > CPN60 chaperonin heterodimer > subunit beta
Identifier: 1.2.1.2.1.2
Parent bin: Photosynthesis > calvin cycle > ribulose-1,5-bisphosphat carboxylase/oxygenase (RuBisCo) activity > RuBisCo assembly > CPN60 chaperonin heterodimer
